One subsystem of Gut microbiome atlas model msp_1891, a genome-scale metabolic model of unclassified Blautia (metagenomic species pangenome msp_1891): 11 reactions.
The model file names no subsystems; reactions are grouped by the subsystem or pathway that their identifiers have in BiGG, VMH, KEGG or MetaCyc, so a group may be only a fragment of its pathway.

1. ATP:D-ribose 5-phosphotransferase, EC 2.7.1.15
   ATP + D-Ribose → ADP + ribose-5-phosphate  (cytosol)

2. ATP:D-ribose-5-phosphate pyrophosphotransferase, EC 2.7.6.1
   ATP + ribose-5-phosphate → AMP + PRPP  (cytosol)

3. D-Ribose-5-phosphate ketol-isomerase, EC 5.3.1.6
   ribose-5-phosphate ⇌ D-Ribulose5-phosphate  (cytosol)

4. D-Ribose 1,5-phosphomutase, EC 5.4.2.2, 5.4.2.7
   Ribose 1-phosphate ⇌ ribose-5-phosphate  (cytosol)

5. beta-D-Glucose:NAD+ 1-oxoreductase, EC 1.1.1.47
   NAD + beta-D-Glucose ⇌ NADH + H+ + Gluconolactone  (cytosol)

6. beta-D-Glucose:NADP+ 1-oxoreductase, EC 1.1.1.47
   NADP + beta-D-Glucose ⇌ NADPH + H+ + Gluconolactone  (cytosol)

7. ATP:2-dehydro-3-deoxy-D-gluconate 6-phosphotransferase, EC 2.7.1.45
   ATP + 2-keto-3-deoxygluconate → ADP + 2-Keto-3-deoxy-6-phosphogluconate  (cytosol)

8. Sedoheptulose-7-phosphate:D-glyceraldehyde-3-phosphate, EC 2.2.1.2
   Glyceraldehyde3-phosphate + Sedoheptulose7-phosphate ⇌ D-fructose-6-phosphate + D-Erythrose4-phosphate  (cytosol)

9. 2-Deoxy-D-ribose 1-phosphate 1,5-phosphomutase, EC 5.4.2.7
   deoxyribose-1-phosphate ⇌ deoxyribose-5-phosphate  (cytosol)

10. Deoxyribokinase, EC 2.7.1.15
   ADP + deoxyribose-5-phosphate ⇌ ATP + Thyminose  (cytosol)

11. glycerate kinase, EC 2.7.1.31
   ATP + Glycerate → ADP + 2-Phospho-D-glycerate  (cytosol)

Subsystem: Pentose phosphate pathway